Pathway: alpha-Linolenic acid metabolism - Bombus pyrosoma
KEGG pathway bpyo00592
Organism: Bombus pyrosoma (Eukaryotes > Animals > Insects > Hymenoptera)
Genes are placed on KEGG's reference pathway by orthology. The organism may not use every step.
Class: Metabolism > Lipid metabolism

Reactions
* OPC8-CoA => trans-2-Enoyl-OPC8-CoA. OPC8-CoA + FAD <=> trans-2-Enoyl-OPC8-CoA + FADH2 (R07888, EC 1.3.3.6). Catalysed by acyl-CoA oxidase: 122571085, 122575783, 122575790, 122575805.
* OPC6-CoA => trans-2-Enoyl-OPC6-CoA. OPC6-CoA + FAD <=> trans-2-Enoyl-OPC6-CoA + FADH2 (R07892, EC 1.3.3.6). Catalysed by acyl-CoA oxidase: 122571085, 122575783, 122575790, 122575805.
* OPC4-CoA => trans-2-Enoyl-OPC4-CoA. OPC4-CoA + FAD <=> trans-2-Enoyl-OPC4-CoA + FADH2 (R07896, EC 1.3.3.6). Catalysed by acyl-CoA oxidase: 122571085, 122575783, 122575790, 122575805.
* Phosphatidylcholine => (9Z,12Z,15Z)-Octadecatrienoic acid. Phosphatidylcholine + H2O <=> 1-Acyl-sn-glycero-3-phosphocholine + (9Z,12Z,15Z)-Octadecatrienoic acid (R07859, EC 3.1.1.4). Catalysed by secretory phospholipase A2: 122567637, 122570115, 122570318, Pla2 (122574308), GXIVsPLA2 (122575170); calcium-independent phospholipase A2: iPLA2-VIA (122575109).
